# Carbohydrate metabolism > nucleotide sugar biosynthesis > GDP-L-fucose biosynthesis > de novo biosynthesis

Organism: Salvia bowleyana
Source: MapMan bin assignment (PLAZA 5.0)

Carbohydrate metabolism > nucleotide sugar biosynthesis > GDP-L-fucose biosynthesis > de novo biosynthesis > GDP-L-fucose synthase (1):
SalBow6G0126

Identifier: 3.13.2.1
Parent bin: Carbohydrate metabolism > nucleotide sugar biosynthesis > GDP-L-fucose biosynthesis
Child terms with annotated genes: Carbohydrate metabolism > nucleotide sugar biosynthesis > GDP-L-fucose biosynthesis > de novo biosynthesis > GDP-L-fucose synthase (1)
